N-acetylmuramate degradation in Erwinia tracheiphila

Class: Amino-sugar metabolism. Proteins placed by automatic annotation (unreviewed entries).

Member: N-acetylmuramic acid 6-phosphate etherase (EC 4.2.1.126). Genes: murQ (SY86_24875, A0A0M2K5I8)
  N-acetyl-D-muramate 6-phosphate + H2O = N-acetyl-D-glucosamine 6-phosphate + (R)-lactate [RHEA:26410]
